Glycerolipid metabolism in Azoarcus sp. KH32C
Subsystem of KBase model GCF_000349945.1, a genome-scale metabolic model of Azoarcus sp. KH32C. It holds 3 reactions and 12 genes.
The model file names no subsystems; reactions are grouped by the subsystem or pathway that their identifiers have in BiGG, VMH, KEGG or MetaCyc, so a group may be only a fragment of its pathway.

1. ATP:glycerol 3-phosphotransferase (rxn00615_c0), EC 2.7.1.30
   ATP + Glycerol ⇌ ADP + H+ + Glycerol-3-phosphate  (cytosol)
   Genes: AZKH_RS05940

2. Glycerol:NAD+ oxidoreductase (rxn00763_c0), EC 1.1.1.-, 1.1.1.1, 1.1.1.21
   NAD + Glycerol ⇌ NADH + H+ + D-Glyceraldehyde  (cytosol)
   Genes: AZKH_RS16855 and AZKH_RS10590

3. D-Glyceraldehyde:NAD+ oxidoreductase (rxn01286_c0), EC 1.2.1.3
   H2O + NAD + D-Glyceraldehyde → NADH + 2 H+ + Glycerate  (cytosol)
   Genes: AZKH_RS09645 and AZKH_RS16500 and AZKH_RS14960 and AZKH_RS12910 and AZKH_RS14425 and AZKH_RS22960 and AZKH_RS12515 and AZKH_RS07900 and AZKH_RS25125